Organism: Acidobacterium capsulatum ATCC 51196. Proteins placed by automatic annotation (unreviewed entries).

Sub-pathway: L-leucine from 3-methyl-2-oxobutanoate
Step 3 of 4: 3-isopropylmalate dehydrogenase (EC 1.1.1.85). Genes: leuB (ACP_3470, C1F701)
  (2R,3S)-3-isopropylmalate + NAD(+) = 4-methyl-2-oxopentanoate + CO2 + NADH [RHEA:32271]
Step 4 of 4: branched-chain-amino-acid transaminase (EC 2.6.1.42). Genes: ilvE (ACP_2474, C1F1G6)
  L-leucine + 2-oxoglutarate = 4-methyl-2-oxopentanoate + L-glutamate [RHEA:18321]
  L-isoleucine + 2-oxoglutarate = (S)-3-methyl-2-oxopentanoate + L-glutamate [RHEA:24801]
  L-valine + 2-oxoglutarate = 3-methyl-2-oxobutanoate + L-glutamate [RHEA:24813]

Pathway: L-leucine biosynthesis (amino-acid biosynthesis) in Acidobacterium capsulatum ATCC 51196.
